UDP-N-acetyl-alpha-D-glucosamine biosynthesis in Paenibacillus apii

Class: Nucleotide-sugar biosynthesis. Proteins placed by automatic annotation (unreviewed entries).

Sub-pathway: UDP-N-acetyl-alpha-D-glucosamine from N-acetyl-alpha-D-glucosamine 1-phosphate
Step 1 of 1: UDP-N-acetylglucosamine diphosphorylase (EC 2.7.7.23); glucosamine-1-phosphate N-acetyltransferase (EC 2.3.1.157). Genes: glmU (G5B47_24000, A0A6M1PTY3)
  N-acetyl-alpha-D-glucosamine 1-phosphate + UTP + H(+) = UDP-N-acetyl-alpha-D-glucosamine + diphosphate [RHEA:13509]
  alpha-D-glucosamine 1-phosphate + acetyl-CoA = N-acetyl-alpha-D-glucosamine 1-phosphate + CoA + H(+) [RHEA:13725]
